Organism: Haloarcula quadrata. Proteins placed by automatic annotation (unreviewed entries).

Member: coenzyme F420-0:L-glutamate ligase (EC 6.3.2.31); coenzyme F420-1:gamma-L-glutamate ligase (EC 6.3.2.34). Genes: cofE (BDK61_0703, A0A495R2K3)
  oxidized coenzyme F420-0 + GTP + L-glutamate = oxidized coenzyme F420-1 + GDP + phosphate + H(+) [RHEA:30555]
  oxidized coenzyme F420-1 + GTP + L-glutamate = oxidized coenzyme F420-2 + GDP + phosphate + H(+) [RHEA:30523]
Member: 2-phospho-L-lactate guanylyltransferase (EC 2.7.7.68). Genes: cofC (BDK61_3436, A0A495RA77)
  (2S)-2-phospholactate + GTP + H(+) = (2S)-lactyl-2-diphospho-5'-guanosine + diphosphate [RHEA:63424]
Member: 2-phospho-L-lactate transferase (EC 2.7.8.28). Genes: cofD (BDK61_3131, A0A495R8R3)
  (2S)-lactyl-2-diphospho-5'-guanosine + 7,8-didemethyl-8-hydroxy-5-deazariboflavin = oxidized coenzyme F420-0 + GMP + H(+) [RHEA:63444]
Other members. Genes: BDK61_4050 (A0A495QWK1)

Pathway: coenzyme F420 biosynthesis (cofactor biosynthesis) in Haloarcula quadrata.
